Organism: Petrotoga miotherma DSM 10691. Proteins placed by automatic annotation (unreviewed entries).

Sub-pathway: 5-phospho-alpha-D-ribose 1-diphosphate from D-ribose 5-phosphate (route I)
Step 1 of 1: ribose-phosphate diphosphokinase (EC 2.7.6.1). Genes: prs (X928_06630, A0A2K1PA03)
  D-ribose 5-phosphate + ATP = 5-phospho-alpha-D-ribose 1-diphosphate + AMP + H(+) [RHEA:15609]

Pathway: 5-phospho-alpha-D-ribose 1-diphosphate biosynthesis (metabolic intermediate biosynthesis) in Petrotoga miotherma DSM 10691.
